Organism: Blastococcus saxobsidens DD2. Proteins placed by automatic annotation (unreviewed entries).

Other members. Genes: shc (BLASA_0211, H6RL60)

Pathway: hopanoid biosynthesis (secondary metabolite biosynthesis) in Blastococcus saxobsidens DD2.
